Nitrate reduction (denitrification) in Dinoroseobacter shibae DFL 12 = DSM 16493

Class: Nitrogen metabolism. Proteins placed by automatic annotation (unreviewed entries).

Sub-pathway: dinitrogen from nitrate
Step 4 of 4: nitrous-oxide reductase (EC 1.7.2.4). Genes: nosZ (Dshi_3194, A8LM18)
  N2 + 2 Fe(III)-[cytochrome c] + H2O = nitrous oxide + 2 Fe(II)-[cytochrome c] + 2 H(+) [RHEA:43108]
